Organism: Micromonospora haikouensis. Proteins placed by automatic annotation (unreviewed entries).

Sub-pathway: D-glyceraldehyde 3-phosphate and beta-D-fructose 6-phosphate from D-ribose 5-phosphate and D-xylulose 5-phosphate (non-oxidative stage)
Step 2 of 3: transaldolase (EC 2.2.1.2). Genes: tal (TK50_24660, A0A0D0WUB0)
  D-sedoheptulose 7-phosphate + D-glyceraldehyde 3-phosphate = D-erythrose 4-phosphate + beta-D-fructose 6-phosphate [RHEA:17053]

Sub-pathway: D-ribulose 5-phosphate from D-glucose 6-phosphate (oxidative stage)
Step 1 of 3: glucose-6-phosphate dehydrogenase (NADP(+)) (EC 1.1.1.49); glucose-6-phosphate dehydrogenase [NAD(P)(+)] (EC 1.1.1.363). Genes: zwf (TK50_24650, A0A0D0WQE9)
  D-glucose 6-phosphate + NADP(+) = 6-phospho-D-glucono-1,5-lactone + NADPH + H(+) [RHEA:15841]
Step 2 of 3: 6-phosphogluconolactonase (EC 3.1.1.31). Genes: pgl (TK50_24640, A0A0D0UQ72)
  6-phospho-D-glucono-1,5-lactone + H2O = 6-phospho-D-gluconate + H(+) [RHEA:12556]
Step 3 of 3: phosphogluconate dehydrogenase (NADP(+)-dependent, decarboxylating) (EC 1.1.1.44). Genes: TK50_22025 (A0A0D0VIM0)
  6-phospho-D-gluconate + NADP(+) = D-ribulose 5-phosphate + CO2 + NADPH [RHEA:10116]

Pathway: pentose phosphate pathway (carbohydrate degradation) in Micromonospora haikouensis.
